Glutathione biosynthesis in Altererythrobacter lutimaris

Class: Sulfur metabolism. Proteins placed by automatic annotation (unreviewed entries).

Sub-pathway: glutathione from L-cysteine and L-glutamate
Step 2 of 2: glutathione synthase (EC 6.3.2.3). Genes: gshB (HUO12_03995, A0A850H9Z4)
  gamma-L-glutamyl-L-cysteine + glycine + ATP = glutathione + ADP + phosphate + H(+) [RHEA:13557]
